Organism: Halomonas lysinitropha. Proteins placed by automatic annotation (unreviewed entries).

Sub-pathway: xanthine from guanine
Step 1 of 1: guanine deaminase (EC 3.5.4.3). Genes: guaD_2 (HALO32_03307, A0A5K1I9C3)
  guanine + H2O + H(+) = xanthine + NH4(+) [RHEA:14665]

Pathway: guanine degradation (purine metabolism) in Halomonas lysinitropha.
